Butanoate metabolism in Collimonas fungivorans (strain Ter331)
Subsystem of Path2Models BMID000000142025, a genome-scale metabolic model of Collimonas fungivorans (strain Ter331). It holds 31 reactions and 51 genes.
The model assigns no subsystems; reactions are grouped by the KEGG pathway of their KEGG reaction, so a group may be only a fragment of its pathway. Arrows are two-way because the pipeline did not curate directions.

- (R)-3-[(R)-3-hydroxybutanoyloxy]butanoate + Poly[(R)-3-hydroxybutanoate]x <-> H2O + poly(3-hydroxybutyrate) in the intracellular. R05118 (EC 3.1.1.75), encoded by CFU_2517.
- CoA + poly(3-hydroxybutyrate) <-> (R)-3-hydroxybutanoyl-CoA(4-) in the intracellular. R04254 (EC 2.3.1.-), encoded by CFU_1775.
- (R)-3-hydroxybutanoyl-CoA(4-) <-> (S)-3-hydroxybutanoyl-CoA(4-) in the intracellular. (S)-3-Hydroxybutanoyl-CoA 3-epimerase (EC 5.1.2.3), encoded by CFU_1211 or MetaCyc_GJNH_1218_MONOMER.
- H(+) + NADH(2-) + acetoacetyl-CoA(4-) <-> (S)-3-hydroxybutanoyl-CoA(4-) + NAD(+) in the intracellular. (S)-3-Hydroxybutanoyl-CoA:NAD+ oxidoreductase (EC 1.1.1.157, 1.1.1.211, 1.1.1.35), encoded by CFU_0534 or CFU_1211.
- H2O + crotonoyl-CoA(4-) <-> (S)-3-hydroxybutanoyl-CoA(4-) in the intracellular. (S)-3-Hydroxybutanoyl-CoA hydro-lyase (EC 4.2.1.-, 4.2.1.116, 4.2.1.17, 4.2.1.55), encoded by CFU_0708 or CFU_1211 or CFU_2001 or MetaCyc_GJNH_2013_MONOMER.
- H(+) + acetoacetyl-CoA(4-) + NADPH <-> (S)-3-hydroxybutanoyl-CoA(4-) + NADP(+) in the intracellular. (S)-3-Hydroxybutanoyl-CoA:NADP+ oxidoreductase (EC 1.1.1.157, 1.1.1.35), encoded by CFU_0534 or CFU_1211.
- 2 H(+) + succinate(2-) + NADPH <-> 4-oxobutanoate + H2O + NADP(+) in the intracellular. Succinate-semialdehyde:NADP+ oxidoreductase (EC 1.2.1.16, 1.2.1.79), encoded by CFU_0313 or CFU_4378 or MetaCyc_GJNH_312_MONOMER or MetaCyc_GJNH_4421_MONOMER.
- H(+) + acetoacetyl-CoA(4-) + NADPH <-> (R)-3-hydroxybutanoyl-CoA(4-) + NADP(+) in the intracellular. (R)-3-Hydroxybutanoyl-CoA:NADP+ oxidoreductase (EC 1.1.1.36), encoded by CFU_1776.
- H2O + crotonoyl-CoA(4-) <-> (R)-3-hydroxybutanoyl-CoA(4-) in the intracellular. (3R)-3-Hydroxybutanoyl-CoA hydro-lyase (EC 1.1.1.36, 4.2.1.55), encoded by MetaCyc_GJNH_709_MONOMER.
- H(+) + butanal + NADPH <-> butan-1-ol + NADP(+) in the intracellular. R03545 (EC 1.1.1.-), no gene assigned.
- H(+) + NADH(2-) + butanal <-> butan-1-ol + NAD(+) in the intracellular. R03544 (EC 1.1.1.-), no gene assigned.
- (R)-3-hydroxybutanoate + NAD(+) <-> H(+) + NADH(2-) + acetoacetate in the intracellular. (R)-3-Hydroxybutanoate:NAD+ oxidoreductase (EC 1.1.1.30), encoded by CFU_1419 or MetaCyc_GJNH_1426_MONOMER or MetaCyc_GJNH_3521_MONOMER.
- acetoacetate + acetyl-CoA(4-) <-> (3S)-3-hydroxy-3-methylglutaryl-CoA(5-) in the intracellular. (S)-3-hydroxy-3-methylglutaryl-CoA acetoacetate-lyase (acetyl-CoA-forming) (EC 4.1.3.4), encoded by CFU_4249 or MetaCyc_GJNH_4289_MONOMER.
- acetoacetate + succinyl-CoA(5-) <-> acetoacetyl-CoA(4-) + succinate(2-) in the intracellular. succinyl-CoA:acetoacetate CoA-transferase (EC 2.8.3.5), encoded by CFU_1610 or CFU_1611.
- CoA + acetoacetyl-CoA(4-) <-> 2 acetyl-CoA(4-) in the intracellular. Acetyl-CoA:acetyl-CoA C-acetyltransferase (EC 2.3.1.16, 2.3.1.9), encoded by CFU_0489 or CFU_1212 or CFU_3460 or CFU_4265.
- CoA + pyruvate <-> acetyl-CoA(4-) + formate in the intracellular. Acetyl-CoA:formate C-acetyltransferase (EC 1.97.1.4, 2.3.1.54), encoded by CFU_1754 or CFU_3556 or CFU_3558 or CFU_3559.
- H(+) + CO(2) + reduced ferredoxin + acetyl-CoA(4-) <-> CoA + oxidized ferredoxin + pyruvate in the intracellular. pyruvate:ferredoxin 2-oxidoreductase (CoA-acetylating) (EC 1.2.7.-, 1.2.7.1), encoded by CFU_1754 or CFU_3556 or CFU_3558 or CFU_3559.
- H(+) + 2 pyruvate <-> CO(2) + 2-acetyllactate in the intracellular. pyruvate:pyruvate acetaldehydetransferase (decarboxylating) (EC 2.2.1.6, 4.1.3.18), encoded by CFU_1261 or CFU_1262 or CFU_2002 or CFU_2016 or MetaCyc_GJNH_1268_MONOMER or MetaCyc_GJNH_1269_MONOMER or MetaCyc_GJNH_1953_MONOMER or MetaCyc_GJNH_2015_MONOMER or MetaCyc_GJNH_2029_MONOMER.
- (R)-malate(2-) + NAD(+) <-> NADH(2-) + CO(2) + pyruvate in the intracellular. (R)-Malate:NAD+ oxidoreductase (decarboxylating) (EC 1.1.1.83), encoded by CFU_0314 or MetaCyc_GJNH_313_MONOMER.
- H(+) + trans-glutaconyl-CoA <-> CO(2) + crotonoyl-CoA(4-) in the intracellular. Glutaconyl-1-CoA carboxy-lyase (EC 1.3.8.6, 4.1.1.70), encoded by MetaCyc_GJNH_2615_MONOMER.
- H(+) + crotonoyl-CoA(4-) + FADH2 <-> H(+) + butanoyl-CoA + FAD in the intracellular. Butanoyl-CoA:oxygen 2-oxidoreductase (EC 1.3.3.6, 1.3.8.1, 1.3.8.7, 1.3.99.-, 1.3.99.2, 1.3.99.3), encoded by CFU_1137 or CFU_1206.
- H(+) + NADH(2-) + crotonoyl-CoA(4-) <-> butanoyl-CoA + NAD(+) in the intracellular. Butanoyl-CoA:(acceptor) 2,3-oxidoreductase (EC 1.3.1.44, 1.3.8.1, 1.3.99.2), encoded by CFU_1137 or CFU_1206.
- acetyl-CoA(4-) + butyrate <-> butanoyl-CoA + acetate in the intracellular. Butanoyl-CoA:acetate CoA-transferase (EC 2.8.3.8), encoded by MetaCyc_GJNH_1620_MONOMER.
- CoA + butanoyl phosphate(2-) <-> butanoyl-CoA + phosphate in the intracellular. butanoyl-CoA:phosphate butanoyltransferase (EC 2.3.1.19), no gene assigned.
- H(+) + butanoyl-CoA + NADPH <-> butanal + CoA + NADP(+) in the intracellular. butanal:NADP+ oxidoreductase (CoA-acylating) (EC 1.2.1.10, 1.2.1.57), no gene assigned.
- 2 H(+) + NADH(2-) + succinate(2-) <-> 4-oxobutanoate + H2O + NAD(+) in the intracellular. Succinate-semialdehyde:NAD+ oxidoreductase (EC 1.2.1.16, 1.2.1.24), encoded by CFU_0313 or CFU_4378.
- H(+) + NADH(2-) + 4-oxobutanoate <-> 4-hydroxybutyrate + NAD(+) in the intracellular. 4-Hydroxybutanoate:NAD+ oxidoreductase (EC 1.1.1.61), encoded by MetaCyc_GJNH_3526_MONOMER.
- 4-oxobutanoate + L-glutamate <-> 4-aminobutanoate + 2-oxoglutarate in the intracellular. 4-aminobutanoate:2-oxoglutarate aminotransferase (EC 2.6.1.19), encoded by CFU_4383 or MetaCyc_GJNH_4426_MONOMER.
- 4-oxobutanoate + L-alanine zwitterion <-> 4-aminobutanoate + pyruvate in the intracellular. 4-aminobutyrate transaminase (pyruvate dependent) (EC 2.6.1.-, 2.6.1.96), encoded by CFU_4383.
- succinate(2-) + Ubiquinone <-> Ubiquinol + fumarate(2-) in the intracellular. Succinate:ubiquinone oxidoreductase (EC 1.3.5.1), encoded by CFU_1746 or CFU_1747 or CFU_1748 or CFU_1749.
- ATP + butyrate <-> butanoyl phosphate(2-) + ADP in the intracellular. ATP:butanoate 1-phosphotransferase (EC 2.7.2.7), no gene assigned.